AGORA2 Paeniclostridium sordellii JGS445: Pyrimidine synthesis
Organism: Paeniclostridium sordellii JGS445
22 reactions and 16 genes.
Reactions are grouped by the subsystem they have in other AGORA2 strains.

1. Carbamoyl-Phosphate Synthase (Glutamine-Hydrolysing) (CBPS), EC 6.3.5.5
   2 ATP + L-glutamine + H2O + Bicarbonate → 2 ADP + Carbamoyl phosphate + L-glutamate + 2 H+ + phosphate  (cytoplasm)
   Genes: Paeniclostridium_sordellii_JGS445__.RAST.CDS.3211 and Paeniclostridium_sordellii_JGS445__.RAST.CDS.3210

2. aspartate carbamoyltransferase (ASPCT), EC 2.1.3.2
   L-aspartate + Carbamoyl phosphate → N-Carbamoyl-L-aspartate + H+ + phosphate  (cytoplasm)
   Genes: Paeniclostridium_sordellii_JGS445__.RAST.CDS.3132

3. Dihydroorotase (DHORTS), EC 3.5.2.3
   (S)-dihydroorotate + H2O ⇌ N-Carbamoyl-L-aspartate + H+  (cytoplasm)
   Genes: Paeniclostridium_sordellii_JGS445__.RAST.CDS.3131

4. dihydoorotic acid dehydrogenase (quinone8) (DHORD2), EC 1.3.5.2
   (S)-dihydroorotate + Ubiquinone-8 → Orotate + Ubiquinol-8  (cytoplasm)
   Genes: Paeniclostridium_sordellii_JGS445__.RAST.CDS.3129 and Paeniclostridium_sordellii_JGS445__.RAST.CDS.3130

5. Orotidine-5-phosphate pyrophosphate phosphoribosyltransferase (OROTPT), EC 2.4.2.10
   Orotate + 5-Phospho-alpha-D-ribose 1-diphosphate → Orotidine 5-phosphate + Diphosphate  (cytoplasm)
   Genes: Paeniclostridium_sordellii_JGS445__.RAST.CDS.3128

6. Orotidine-5-Phosphate Decarboxylase (OMPDC), EC 4.1.1.23
   H+ + Orotidine 5-phosphate → CO2 + UMP  (cytoplasm)
   Genes: Paeniclostridium_sordellii_JGS445__.RAST.CDS.3212

7. dihydroorotic acid (menaquinone-8) (DHORD5), EC 1.3.5.2
   (S)-dihydroorotate + Menaquinone 8 → Menaquinol 8 + Orotate  (cytoplasm)
   Genes: Paeniclostridium_sordellii_JGS445__.RAST.CDS.3130 and Paeniclostridium_sordellii_JGS445__.RAST.CDS.3129

8. Uridine Kinase (ATP:Uridine) (URIK1), EC 2.7.1.213, 2.7.1.48
   ATP + Uridine → ADP + H+ + UMP  (cytoplasm)
   Genes: Paeniclostridium_sordellii_JGS445__.RAST.CDS.2503 or Paeniclostridium_sordellii_JGS445__.RAST.CDS.2937

9. cytidine kinase (dCTP:Cytidine) (URIK10), EC 2.7.1.48
   Cytidine + dCTP → CMP + dCDP + H+  (cytoplasm)
   Genes: Paeniclostridium_sordellii_JGS445__.RAST.CDS.2503

10. cytidine kinase (dUTP:Cytidine) (URIK11), EC 2.7.1.48
   Cytidine + dUTP → CMP + dUDP + H+  (cytoplasm)
   Genes: Paeniclostridium_sordellii_JGS445__.RAST.CDS.2503

11. cytidine kinase (dATP:Cytidine) (URIK12), EC 2.7.1.48
   Cytidine + dATP → CMP + dADP + H+  (cytoplasm)
   Genes: Paeniclostridium_sordellii_JGS445__.RAST.CDS.2503

12. cytidine kinase (dGTP:Cytidine) (URIK13), EC 2.7.1.48
   Cytidine + dGTP → CMP + dGDP + H+  (cytoplasm)
   Genes: Paeniclostridium_sordellii_JGS445__.RAST.CDS.2503

13. cytidine kinase (dTTP:Cytidine) (URIK14), EC 2.7.1.48
   Cytidine + dTTP → CMP + dTDP + H+  (cytoplasm)
   Genes: Paeniclostridium_sordellii_JGS445__.RAST.CDS.2503

14. uridine kinase (GTP:Uridine) (URIK2), EC 2.7.1.48
   GTP + Uridine → GDP + H+ + UMP  (cytoplasm)
   Genes: Paeniclostridium_sordellii_JGS445__.RAST.CDS.2503 or Paeniclostridium_sordellii_JGS445__.RAST.CDS.2937

15. uridine kinase (ITP:Uridine) (URIK3), EC 2.7.1.48
   ITP(3-) + Uridine → H+ + IDP(3-) + UMP  (cytoplasm)
   Genes: Paeniclostridium_sordellii_JGS445__.RAST.CDS.2503 or Paeniclostridium_sordellii_JGS445__.RAST.CDS.2937

16. uridine kinase (UTP:Uridine) (URIK4), EC 2.7.1.48
   Uridine + UTP → H+ + UDP + UMP  (cytoplasm)
   Genes: Paeniclostridium_sordellii_JGS445__.RAST.CDS.2503

17. uridine kinase (dCTP:Uridine) (URIK5), EC 2.7.1.48
   dCTP + Uridine → dCDP + H+ + UMP  (cytoplasm)
   Genes: Paeniclostridium_sordellii_JGS445__.RAST.CDS.2503

18. uridine kinase (dUTP:Uridine) (URIK6), EC 2.7.1.48
   dUTP + Uridine → dUDP + H+ + UMP  (cytoplasm)
   Genes: Paeniclostridium_sordellii_JGS445__.RAST.CDS.2503

19. uridine kinase (dATP:Uridine) (URIK7), EC 2.7.1.48
   dATP + Uridine → dADP + H+ + UMP  (cytoplasm)
   Genes: Paeniclostridium_sordellii_JGS445__.RAST.CDS.2503

20. uridine kinase (dGTP:Uridine) (URIK8), EC 2.7.1.48
   dGTP + Uridine → dGDP + H+ + UMP  (cytoplasm)
   Genes: Paeniclostridium_sordellii_JGS445__.RAST.CDS.2503

21. uridine kinase (dTTP:Uridine) (URIK9), EC 2.7.1.48
   dTTP + Uridine → dTDP + H+ + UMP  (cytoplasm)
   Genes: Paeniclostridium_sordellii_JGS445__.RAST.CDS.2503

22. yUMP synthetase (YUMPS), EC 4.2.1.70
   alpha-D-Ribose 5-phosphate + uracil ⇌ H2O + Pseudouridine 5-phosphate  (cytoplasm)
   Genes: (Paeniclostridium_sordellii_JGS445__.RAST.CDS.396 and (Paeniclostridium_sordellii_JGS445__.RAST.CDS.2053 or Paeniclostridium_sordellii_JGS445__.RAST.CDS.1970)) or (Paeniclostridium_sordellii_JGS445__.RAST.CDS.2581 and unknown gene and Paeniclostridium_sordellii_JGS445__.RAST.CDS.2917 and Paeniclostridium_sordellii_JGS445__.RAST.CDS.1604 and unknown genes

Genes: Paeniclostridium_sordellii_JGS445__.RAST.CDS.3132, Paeniclostridium_sordellii_JGS445__.RAST.CDS.3211, Paeniclostridium_sordellii_JGS445__.RAST.CDS.3210, Paeniclostridium_sordellii_JGS445__.RAST.CDS.3129, Paeniclostridium_sordellii_JGS445__.RAST.CDS.3130, Paeniclostridium_sordellii_JGS445__.RAST.CDS.3131, Paeniclostridium_sordellii_JGS445__.RAST.CDS.3212, Paeniclostridium_sordellii_JGS445__.RAST.CDS.3128, Paeniclostridium_sordellii_JGS445__.RAST.CDS.2503, Paeniclostridium_sordellii_JGS445__.RAST.CDS.2937, Paeniclostridium_sordellii_JGS445__.RAST.CDS.396, Paeniclostridium_sordellii_JGS445__.RAST.CDS.2053, Paeniclostridium_sordellii_JGS445__.RAST.CDS.1970, Paeniclostridium_sordellii_JGS445__.RAST.CDS.2581, Paeniclostridium_sordellii_JGS445__.RAST.CDS.2917, Paeniclostridium_sordellii_JGS445__.RAST.CDS.1604